Menaquinone biosynthesis in Steatornis caripensis

Class: Quinol/quinone metabolism. Proteins placed by automatic annotation (unreviewed entries).

Member: 4-hydroxybenzoate polyprenyltransferase (EC 2.5.1.39). Genes: Ubiad1 (STECAR_R08990, A0A7K6W729)
  menadiol + (2E,6E,10E)-geranylgeranyl diphosphate = menaquinol-4 + diphosphate [RHEA:74083]
  all-trans-decaprenyl diphosphate + 4-hydroxybenzoate = 4-hydroxy-3-(all-trans-decaprenyl)benzoate + diphosphate [RHEA:44564]
